One subsystem of EMBL GEMs Thiohalorhabdus denitrificans HL 19, a genome-scale metabolic model of Thiohalorhabdus denitrificans HL 19: 13 reactions and 13 genes.
The model file names no subsystems; reactions are grouped by the subsystem or pathway that their identifiers have in BiGG, VMH, KEGG or MetaCyc, so a group may be only a fragment of its pathway.

- Cys-Gly + H2O => L-Cysteine + Glycine in the cytosol. Alanyl aminopeptidase (cys-gly) (EC 3.4.13.18), encoded by WP_054965820.1 or WP_054966692.1.
- O-Acetyl-L-serine + Reduced thioredoxin + Thiosulfate <=> Acetate + L-Cysteine + H+ + Sulfite + Oxidized thioredoxin in the cytosol. Cysteine synthase  Thiosulfate (EC 2.5.1.47, 2.5.1.49, 4.2.99.8), encoded by WP_054966910.1.
- L-Cysteine + H2O => Hydrogen sulfide + Ammonium + Pyruvate in the cytosol. Cysteine Desulfhydrase (EC 4.4.1.8), encoded by WP_054965812.1.
- O-Acetyl-L-serine + Hydrogen sulfide => Acetate + L-Cysteine + H+ in the cytosol. Cysteine synthase (EC 2.5.1.65), encoded by WP_054966112.1 or WP_054966910.1.
- O-Acetyl-L-serine + Hydrogen sulfide => Acetate + L-Cysteine in the cytosol. Cysteine synthase (EC 2.5.1.47, 2.5.1.65), encoded by WP_054966910.1.
- ATP + GTP + H2O + Sulfate => Adenosine 5'-phosphosulfate + GDP + Phosphate + Diphosphate in the cytosol. Sulfate adenyltransferase (EC 2.7.7.4), encoded by WP_054965170.1.
- Adenosine 5'-phosphosulfate + ATP => ADP + H+ + 3'-Phosphoadenylyl sulfate in the cytosol. Adenylyl-sulfate kinase (EC 2.7.1.25), encoded by WP_082433033.1.
- 3'-Phosphoadenylyl sulfate + Reduced thioredoxin => 2 H+ + Adenosine 3',5'-bisphosphate + Sulfite + Oxidized thioredoxin in the cytosol. Phosphoadenylyl-sulfate reductase (thioredoxin) (EC 1.8.4.8), encoded by WP_054965239.1.
- H2O + Adenosine 3',5'-bisphosphate => AMP + Phosphate in the cytosol. 3',5'-bisphosphate nucleotidase (EC 3.1.3.7), encoded by WP_054964946.1.
- Glutaredoxin (reduced) + 3'-Phosphoadenylyl sulfate => Glutaredoxin (oxidized) + 2 H+ + Adenosine 3',5'-bisphosphate + Sulfite in the cytosol. Phosphoadenylyl-sulfate reductase (glutaredoxin) (EC 1.8.4.8), encoded by WP_054965605.1 or WP_054966501.1.
- Acetyl-CoA + L-Serine <=> O-Acetyl-L-serine + CoA in the cytosol. Serine O-acetyltransferase (EC 2.3.1.30), encoded by WP_054965843.1 or WP_082432702.1.
- O-Acetyl-L-serine + Thiosulfate => Acetate + S-Sulfo-L-cysteine in the cytosol. O-acetyl-L-serine sulfhydrylase (EC 2.5.1.47), encoded by WP_054966112.1 or WP_054966910.1.
- 2 Reduced glutathione + S-Sulfo-L-cysteine => L-Cysteine + Oxidized glutathione + H+ + Sulfite in the cytosol. S-sulfo-L-cysteine sulfite lyase, no gene assigned.

Genes: WP_082433033.1, WP_054966910.1, WP_054965820.1, WP_054966692.1, WP_054964946.1, WP_054965812.1, WP_054966112.1, WP_054965239.1, WP_054965605.1, WP_054966501.1, WP_054965170.1, WP_054965843.1, WP_082432702.1

Subsystem: Cysteine Metabolism